Phosphatidylethanolamine biosynthesis in Pseudoalteromonas denitrificans DSM 6059

Class: Phospholipid metabolism. Proteins placed by automatic annotation (unreviewed entries).

Sub-pathway: phosphatidylethanolamine from CDP-diacylglycerol
Step 2 of 2: phosphatidylserine decarboxylase (EC 4.1.1.65). Genes: psd (SAMN02745724_03438, A0A1I1PFK8)
  a 1,2-diacyl-sn-glycero-3-phospho-L-serine + H(+) = a 1,2-diacyl-sn-glycero-3-phosphoethanolamine + CO2 [RHEA:20828]
